Valine, leucine and isoleucine degradation - Staphylococcus ursi
KEGG pathway surs00280
Organism: Staphylococcus ursi (Prokaryotes > Bacteria > Bacilli > Staphylococcus)
Genes are placed on KEGG's reference pathway by orthology. The organism may not use every step.
Only part of this genome's gene assignments is listed here.
Class: Metabolism > Amino acid metabolism

[Reactions]
Enzyme N6-(dihydrolipoyl)lysine => Enzyme N6-(lipoyl)lysine. Enzyme N6-(dihydrolipoyl)lysine + NAD+ <=> Enzyme N6-(lipoyl)lysine + NADH + H+ (R07618, EC 1.8.1.4). Catalysed by dihydrolipoyl dehydrogenase: lpdA (GZH82_04015).
